# NEGR1
Organism: Homo sapiens
Evidence: text mining, prediction, high-throughput screens or automatic expansion of pathway diagrams; not curated as such by hand
Identifier: Q7Z3B1
Protein name: Neuronal growth regulator 1

Text-mined or predicted regulation:
1. HIF1A (Hypoxia-inducible factor 1-alpha) regulates transcription of NEGR1 [HTRIdb, PAZAR, DoRothEA confidence D; PMID 19828020]
2. TAL1 (T-cell acute lymphocytic leukemia protein 1) regulates transcription of NEGR1 [PAZAR, DoRothEA confidence D; PMID 21795385]
3. TP53 (Cellular tumor antigen p53) regulates transcription of NEGR1 [PAZAR, DoRothEA confidence D; PMID 21394211]
4. Transcription factors without a cited paper, each regulates transcription of NEGR1: CEBPA, CTCF, EGR1, ESR1, ETS1, FOXA1, GATA2, GATA3, HNF4A, PRDM14, SOX2, STAT1, VDR [PAZAR, DoRothEA confidence D]; DUX4, HES1, KMT2A, NME2, NR4A1, PDX1, POU4F2, SNAPC4, TP73 [ReMap, DoRothEA confidence D]; FOXO1 [ARACNe-GTEx, ReMap, DoRothEA confidence C]; MITF [ARACNe-GTEx, PAZAR, DoRothEA confidence D]